A KEGG organism pathway
Organism: Celerinatantimonas diazotrophica (Prokaryotes > Bacteria > other Gammaproteobacteria > Celerinatantimonas)
The steps and any description are KEGG's general ones. This genome's genes are matched to them by orthology.

Genes:
  rnc (CEDIAZO_01055): Ribonuclease 3 [K03685; EC 3.1.26.3]
  orn (CEDIAZO_03187): Oligoribonuclease [K13288; EC 3.1.-.-]

This pathway is Ribosome biogenesis in eukaryotes - Celerinatantimonas diazotrophica.
KEGG pathway cdiz03008
Class: Genetic Information Processing > Translation

Ribosomes are the cellular factories responsible for making proteins. In eukaryotes, ribosome biogenesis involves the production and correct assembly of four rRNAs and about 80 ribosomal proteins. It requires hundreds of factors not present in the mature particle. In the absence of these proteins, ribosome biogenesis is stalled and cell growth is terminated even under optimal growth conditions. The primary pre-rRNA transcript is assembled into the 90S pre-ribosome, which contains both 40S and 60S assembly factors. Within this complex, the pre-rRNA is cleaved. pre-60S ribosomes are subjected to several sequential processing steps in the nucleoplasm involving numerous assembly intermediates before it is exported to the cytoplasm and matured into the 60S ribosomal subunit. The pre-40S ribosome is matured to the small ribosomal subunit in the cytoplasm by cleavage.
